Pathway: Cysteine and methionine metabolism - Halolamina sp. CBA1230
KEGG pathway haln00270
Organism: Halolamina sp. CBA1230 (Prokaryotes > Archaea > Methanobacteriota > Halolamina)
Genes are placed on KEGG's reference pathway by orthology. The organism may not use every step.
Only part of this genome's gene assignments is listed here.
Class: Metabolism > Amino acid metabolism

Reactions
- 5'-Methylthioadenosine => S-Methyl-5-thio-D-ribose 1-phosphate. 5'-Methylthioadenosine + Orthophosphate <=> Adenine + S-Methyl-5-thio-D-ribose 1-phosphate (R01402, EC 2.4.2.28). Catalysed by 5'-methylthioadenosine phosphorylase: mtnP (B4589_012410).
- 4-Phospho-L-aspartate => L-Aspartate 4-semialdehyde. L-Aspartate 4-semialdehyde + Orthophosphate + NADP+ <=> 4-Phospho-L-aspartate + NADPH + H+ (R02291, EC 1.2.1.11). Catalysed by aspartate-semialdehyde dehydrogenase: asd (B4589_005725).
- L-Aspartate 4-semialdehyde <=> L-Homoserine. L-Homoserine + NAD+ <=> L-Aspartate 4-semialdehyde + NADH + H+ (R01773, EC 1.1.1.3). Catalysed by homoserine dehydrogenase: B4589_013495.
- L-Aspartate 4-semialdehyde <=> L-Homoserine. L-Homoserine + NADP+ <=> L-Aspartate 4-semialdehyde + NADPH + H+ (R01775, EC 1.1.1.3). Catalysed by homoserine dehydrogenase: B4589_013495.
- L-Homoserine <=> O-Succinyl-L-homoserine. Succinyl-CoA + L-Homoserine <=> CoA + O-Succinyl-L-homoserine (R01777, EC 2.3.1.46). Catalysed by homoserine O-acetyltransferase/O-succinyltransferase: B4589_003125.
- O-Acetyl-L-serine + Hydrogen sulfide => L-Cysteine. O-Acetyl-L-serine + Hydrogen sulfide <=> L-Cysteine + Acetate (R00897, EC 2.5.1.47). Catalysed by cysteine synthase: B4589_003035.
- L-Homoserine => O-Acetyl-L-homoserine. Acetyl-CoA + L-Homoserine <=> CoA + O-Acetyl-L-homoserine (R01776, EC 2.3.1.31). Catalysed by homoserine O-acetyltransferase/O-succinyltransferase: B4589_003125.
- 2-Oxobutanoate <=> (S)-2-Aminobutanoate. (S)-2-Aminobutanoate + 2-Oxoglutarate <=> 2-Oxobutanoate + L-Glutamate (R10991, EC 2.6.1.42). Catalysed by branched-chain amino acid aminotransferase: B4589_010485, B4589_014990.
- Mercaptopyruvate => Pyruvate. Mercaptopyruvate + Thioredoxin <=> Hydrogen sulfide + Pyruvate + Thioredoxin disulfide (R03105, EC 2.8.1.2). Catalysed by thiosulfate/3-mercaptopyruvate sulfurtransferase: B4589_009680.
- 3-Phosphonooxypyruvate <=> 3-Phospho-D-glycerate. 3-Phospho-D-glycerate + NAD+ <=> 3-Phosphonooxypyruvate + NADH + H+ (R01513, EC 1.1.1.95). Catalysed by D-3-phosphoglycerate dehydrogenase / 2-oxoglutarate reductase: B4589_001525.
- O-Phospho-L-serine => L-Cysteine. O-Phospho-L-serine + Hydrogen sulfide <=> L-Cysteine + Orthophosphate (R07274, EC 2.5.1.47). Catalysed by cysteine synthase: B4589_003035.
- (2R)-3-Sulfolactate <=> 3-Sulfopyruvate. (2R)-3-Sulfolactate + NAD+ <=> 3-Sulfopyruvate + NADH + H+ (R07136, EC 1.1.1.37). Catalysed by malate dehydrogenase: B4589_007135.
